# miR-532 (seed CUCCCAC)

Organism: Pan troglodytes
Source: TargetScanHuman 8.0
Method: default predictions from seed matches in 3' UTRs; a lower score predicts stronger repression; sites lie in this species' sequence aligned to the human 3' UTR, and genes are matched by the human symbol

Members: ptr-miR-532 CCUCCCACACCCAAGGCUUGCA

Cumulative weighted context++ score -0.4 or lower (39):
BET1, C2orf68, CACUL1, CAMKV, CARHSP1, CBX1, CLMP, CSF3, CYTH1, DDOST, DKFZP434E1119, DRP2, ETNK2, FAM110D, GCNT3, GDF6, GSG1L, HMGA2, IGFBP4, INSC, KIAA0087, LBH, LOC452797, NEDD8, NPTN,
P2RX6, PAX5, PEG10, PTP4A1, RAB9A, RAD51, SLC10A5, SUMO1, SYS1, TCF23, TEAD3, TENT4B, TSPOAP1, ZNF514

Score from -0.4 to -0.2 (73):
HILPDA, PDZD4, FOXO4, MCAT, PSMB5, SSR3, WDFY3, FOXR2, CTNNA2, HECTD1, PIGV, GLP1R, AEBP2, SEC22A, OTUD7B, ZBTB7C, PDPN, ETS1, LETMD1, TNRC6B, GDPD5, PRMT6, EIF4G3, AZIN1, PALD1,
MTA3, GRAP2, SPARC, ZBTB7A, TRPV3, GPRC5A, CSF1, DYNLL2, TMEM178B, CNBP, ZNF852, C8orf46, ZNF146, UBE2E1, CDC42BPG, PIK3CB, CYRIA, CHRNE, USH1G, C7, ZNF740, CALM3, COL1A1, ZNF428, IGF2BP1,
KCTD7, RASSF5, CT62, HNRNPH3, UBE2D3, RNF121, NKIRAS2, PCNP, FJX1, DES, CBL, SLC38A12, EXO5, EFNA5, TRHDE, ATP2B1, CYB561D1, BCL2L2-PABPN1, NMNAT2, MDM4, PDE7A, ZNF48, SNX24

Score weaker than -0.2, or not scored (211):
CSNK1A1, NABP1, NIPBL, DLK1, TMED10, ADGRL1, ACTRT3, BCAS1, UBE2Z, PPARGC1A, PRKACA, JCAD, RASGEF1A, WAC, CELSR3, MSRB3, NDC1, PHB2, NFIB, UPF1, DSEL, ZSCAN29, NFIC, CC2D1B, ONECUT3,
PIGG, CPE, PDHA1, SLC33A1, ERN1, TET3, SLC30A5, BCL9L, ZFHX2, MECP2, NUDT3, PIP5K1A, ADAM19, HNRNPU, ATP13A3, TNPO3, KPNA6, CDC6, PRDM16, TEX13B, PSMG1, PARVA, TBL2, CTIF, GABPB2,
PISD, SREBF2, HAS3, GPRIN3, UBE2E3, RAN, RP11-770J1.4, IPCEF1, PDE7B, SCUBE3, STOX2, GOSR1, COL4A4, CDC42EP1, H1-0, B4GALT5, ZDHHC8, CDH2, PRKCA, TTC39A, CRISPLD2, HAUS5, RAB3B, TRIM13, AGO1,
FBLN7, PPM1L, DNLZ, GGA2, ARL3, IL1RAPL1, ZNF226, PRR3, SCN3B, NXPH3, MUC19, WNT8B, BLOC1S1, C6orf132, MXD4, GABRA4, NPAS4, NSUN4, STEAP3, GALNTL6, C6orf106, AC074091.13, APP, PAFAH1B2, GJD2,
NDOR1, MBD1, PHACTR4, AL354993.1, ENAH, SFT2D2, NFASC, PAN2, GID4, SEC31B, ZBTB20, ZFYVE9, NFIX, FBXL19, SRSF7, CLCN6, WNT2B, SKIDA1, DPYSL3, TRIP4, PADI1, OTUD5, ANKRD52, EIF4B, SEMA6C,
MTCH2, HDAC7, FXR2, CAPN6, PAX8, MTCL3, SMARCD1, MAP7, UST, PTGIS, MBD6, SRRM2, VPS4A, TNPO2, SMUG1, DUSP13B, SRD5A1, TARS1, CHD8, ISY1, GRHL2, HPCAL4, BSDC1, C5orf64, AMBRA1,
ELAVL3, HSP90B1, SF3B3, MB, SMG9, ISL2, NICN1, FOSL2, WNT3, NEGR1, EFNB1, DPF2, ACVRL1, IPO11, GFRA1, HNRNPR, PAK4, CEP128, ONECUT2, ATP8A2, CYP26B1, MYO18A, PIANP, NPTX1, PSMD11,
PHC1, PLB1, LOC745060, ANGEL1, LRRC55, CISD3, ZNF592, CHD3, CALCR, CPD, ABI2, C17orf82, STYXL1, SLC35H1, IL17RE, DGKI, MMP16, CDK16, LRRTM3, SLC25A11, NEXMIF, PTPRT, ROCK1, WDR37, NUTF2,
TANGO2, FOXJ3, LPCAT3, ZFP91, ZNF384, GLG1, DYNLT5, TRIM71, ADCYAP1R1, NFKBIA, TENM4
